Tryptophan metabolism in Anaerobiospirillum succiniciproducens DSM 640001
Subsystem of AGORA2 Anaerobiospirillum succiniciproducens DSM 640001, a genome-scale metabolic model of Anaerobiospirillum succiniciproducens DSM 640001, version 2.01. It holds 7 reactions and 5 genes.

1. anthranilate synthase, EC 4.1.3.27
   chorismate + L-glutamine → anthranilate + L-glutamate + proton + Pyruvate  (cytosol)
   MetaNetX MNXR32743

2. anthranilate phosphoribosyltransferase, EC 2.4.2.18
   anthranilate + 5-Phospho-alpha-D-ribose 1-diphosphate → Diphosphate + N-(5-Phospho-D-ribosyl)anthranilate  (cytosol)
   Genes: g.207031.CDS.1581
   MetaNetX MNXR68365

3. phosphoribosylanthranilate isomerase, EC 5.3.1.24
   N-(5-Phospho-D-ribosyl)anthranilate ⇌ 1-(2-Carboxyphenylamino)-1-deoxy-D-ribulose 5-phosphate  (cytosol)
   Genes: g.207031.CDS.1252
   MetaNetX MNXR4422

4. indole-3-glycerol-phosphate synthase, EC 4.1.1.48
   1-(2-Carboxyphenylamino)-1-deoxy-D-ribulose 5-phosphate + proton → C-(3-Indolyl)-glycerol 3-phosphate + Carbon dioxide + Water  (cytosol)
   Genes: g.207031.CDS.1994
   MetaNetX MNXR3091

5. tryptophan synthase (indoleglycerol phosphate), EC 4.2.1.20
   C-(3-Indolyl)-glycerol 3-phosphate + L-serine → Glyceraldehyde 3-phosphate + Water + L-tryptophan  (cytosol)
   Genes: g.207031.CDS.1588 and g.207031.CDS.1141
   MetaNetX MNXR7565

6. tryptophan synthase (indoleglycerol phosphate), EC 4.1.2.8, 4.2.1.20
   C-(3-Indolyl)-glycerol 3-phosphate → Glyceraldehyde 3-phosphate + Indole  (cytosol)
   Genes: g.207031.CDS.1141 and g.207031.CDS.1588

7. tryptophan synthase (indole), EC 4.2.1.122, 4.2.1.20
   Indole + L-serine → Water + L-tryptophan  (cytosol)
   Genes: g.207031.CDS.1588 and g.207031.CDS.1141